Fructose and mannose metabolism in Lentilactobacillus otakiensis DSM 19908 = JCM 15040
Subsystem of Lactobacillus otakiensis DSM 19908 = JCM 15040 (Tjmoutinho/Lactobacillus), a genome-scale metabolic model of Lentilactobacillus otakiensis DSM 19908 = JCM 15040. It holds 5 reactions and 6 genes.
The model file names no subsystems; reactions are grouped by the subsystem or pathway that their identifiers have in BiGG, VMH, KEGG or MetaCyc, so a group may be only a fragment of its pathway.

reaction | equation | compartment | EC | gene rule | PMID
rxn00780_c: ATP:D-glyceraldehyde 3-phosphotransferase | ATP + D-Glyceraldehyde <-> ADP + H+ + Glyceraldehyde3-phosphate | cytosol | 2.7.1.28 | 1423780_._4_._peg_._6 | -
rxn00634_c: D-Glucitol:NAD+ 2-oxidoreductase | NAD + Sorbitol <-> NADH + H+ + D-Fructose | cytosol | 1.1.1.124, 1.1.1.138, 1.1.1.14 | 1423780_._4_._peg_._135 | -
rxn00627_c: ATP:D-fructose 1-phosphotransferase | ATP + D-Fructose <-> ADP + H+ + D-fructose-1-phosphate | cytosol | 2.7.1.3 | 1423780_._4_._peg_._828 | -
rxn01492_c: ATP:D-fructose-1-phosphate 6-phosphotransferase | ATP + D-fructose-1-phosphate <-> ADP + H+ + D-fructose-1,6-bisphosphate | cytosol | 2.7.1.56 | 1423780_._4_._peg_._1592 | -
rxn01621_c: L-Rhamnulose-1-phosphate lactaldehyde-lyase | L-Rhamnulose 1-phosphate <-> Glycerone-phosphate + L-Lactaldehyde | cytosol | 4.1.2.19 | 1423780_._4_._peg_._2132 or 1423780_._4_._peg_._2285 | -